AGORA2 Coprococcus catus GD 7: Arginine and proline metabolism
Organism: Coprococcus catus GD 7
18 reactions and 26 genes.

1. 1-Pyrroline-4-hydroxy-2-carboxylate aminohydrolase (decyclizing) (1P4H2CBXLAH), EC 3.5.4.22
   1-Pyrroline-4-hydroxy-2-carboxylate + H2O + H+ ⇌ 2,5-Dioxopentanoate + Ammonium  (cytosol)
   Genes: g.3102.peg.973
   MetaNetX MNXR93752

2. acetylornithine transaminase (ACOTA), EC 2.6.1.11
   N(2)-acetyl-L-ornithine + 2-Oxoglutarate ⇌ 2-acetamido-5-oxopentanoate + L-glutamate  (cytosol)
   Genes: 717962.3.2214_7.peg
   MetaNetX MNXR30610

3. glutamate 5-kinase (GLU5K), EC 2.7.2.11
   ATP + L-glutamate → ADP + L-Glutamate 5-phosphate  (cytosol)
   Genes: 717962.3.1622.peg
   MetaNetX MNXR32778

4. Glutamate-5-semialdehyde dehydrogenase, reversible (G5SDr), EC 1.2.1.41
   L-Glutamate 5-phosphate + H+ + NADPH ⇌ L-Glutamate 5-semialdehyde + NADP+ + phosphate  (cytosol)
   Genes: 717962.3.1625.peg
   MetaNetX MNXR2454

5. ornithine transacetylase (ORNTAC), EC 2.3.1.35
   N(2)-acetyl-L-ornithine + L-glutamate ⇌ N-acetyl-L-glutamate(2-) + Ornithine  (cytosol)
   Genes: 717962.3.175_17.peg or 717962.3.2291_17.peg or 717962.3.3094_17.peg or 717962.3.434_17.peg
   MetaNetX MNXR32051

6. acetylglutamate kinase (ACGK), EC 2.7.2.8
   N-acetyl-L-glutamate(2-) + ATP → N-acetyl-L-gamma-glutamyl phosphate(3-) + ADP  (cytosol)
   Genes: 717962.3.2212_19_1.peg or 717962.3.2213_2.peg
   MetaNetX MNXR382

7. arginine decarboxylase (ARGDC), EC 4.1.1.19
   L-arginine + H+ → agmatinium(2+) + CO2  (cytosol)
   Genes: g.3102.peg.567 or g.3102.peg.2895
   MetaNetX MNXR778

8. Agmantine deiminase (AGMD), EC 3.5.3.12
   agmatinium(2+) + H2O → N-Carbamoylputrescine + Ammonium  (cytosol)
   Genes: g.3102.peg.810
   MetaNetX MNXR81576

9. N-Carbamoylputrescine amidase (NCPTRCA), EC 3.5.1.53
   H2O + 2 H+ + N-Carbamoylputrescine → CO2 + Ammonium + Putrescine  (cytosol)
   MetaNetX MNXR82011

10. Carbamate kinase (CBMK)
   ATP + CO2 + Ammonium → ADP + Carbamoyl phosphate + 2 H+  (cytosol)
   Genes: g.3102.peg.2088

11. N-acetylornithine carbamoyltransferase (ACOCT), EC 2.1.3.9
   N(2)-acetyl-L-ornithine + Carbamoyl phosphate → N-Acetyl-L-citrulline + phosphate  (cytosol)
   Genes: 717962.3.peg.2838 or 717962.3.peg.433
   MetaNetX MNXR8742

12. L-Erythro-4-Hydroxyglutamate:2-Oxoglutarate Aminotransferase (EHGLAT), EC 2.6.1.1
   2-Oxoglutarate + erythro-4-hydroxy-L-glutamate(1-) → 4-hydroxy-2-oxoglutarate(2-) + L-glutamate  (cytosol)
   Genes: g.3102.peg.2932 or g.3102.peg.3090 or g.3102.peg.2169 or g.3102.peg.1379
   MetaNetX MNXR33771

13. gamma-glutamyl-gamma aminobutyric acid dehydrogenase (GGGABADr), EC 1.2.1.-
   gamma-glutamyl-gamma-butyraldehyde + H2O + NADP+ ⇌ gamma-glutamyl-gamma aminobutyric acid + 2 H+ + NADPH  (cytosol)
   Genes: g.3102.peg.2643
   MetaNetX MNXR2598

14. Gamma-glutamyl-gamma aminobutyric acid dehydrogenase, NAD (GGGABARr), EC 1.2.1.-
   gamma-glutamyl-gamma-butyraldehyde + H2O + NAD+ ⇌ gamma-glutamyl-gamma aminobutyric acid + 2 H+ + NADH  (cytosol)
   Genes: g.3102.peg.2643
   MetaNetX MNXR85589

15. methylthioadenosine nucleosidase (MTAN), EC 3.2.2.16
   5-Methylthioadenosine + H2O → 5-Methylthio-D-ribose + Adenine  (cytosol)
   Genes: (g.3102.peg.1467 or g.3102.peg.920) and (g.3102.peg.1467 or g.3102.peg.920)
   MetaNetX MNXR3638

16. L-ProlineNADP+ 5-oxidoreductase (P5CRyr), EC 1.5.1.2
   NADP+ + L-proline ⇌ 1-Pyrroline-5-carboxylate + 2 H+ + NADPH  (cytosol)
   Genes: 717962.3.peg.1751
   MetaNetX MNXR7299

17. L-ProlineNAD+ 5-Oxidoreductase (PRO1x), EC 1.5.1.2, 1.5.99.8
   NAD+ + L-proline → 1-Pyrroline-5-carboxylate + 2 H+ + NADH  (cytosol)
   Genes: g.3102.peg.796
   Rhea 14108; KEGG R01248; MetaNetX MNXR102303

18. urease (UREA), EC 3.5.1.5
   H2O + 2 H+ + Urea → CO2 + 2 Ammonium  (cytosol)
   Genes: g.3102.peg.503
   MetaNetX MNXR84402

Genes: g.3102.peg.973, 717962.3.2212_19_1.peg, 717962.3.2213_2.peg, 717962.3.peg.2838, 717962.3.peg.433, 717962.3.2214_7.peg, g.3102.peg.810, g.3102.peg.567, g.3102.peg.2895, g.3102.peg.2088, g.3102.peg.2932, g.3102.peg.3090, g.3102.peg.2169, g.3102.peg.1379, 717962.3.1625.peg, g.3102.peg.2643, 717962.3.1622.peg, g.3102.peg.1467, g.3102.peg.920, 717962.3.175_17.peg, 717962.3.2291_17.peg, 717962.3.3094_17.peg, 717962.3.434_17.peg, 717962.3.peg.1751, g.3102.peg.796, g.3102.peg.503